Ubiquinone biosynthesis in Novibacillus thermophilus SG-1

Genome GCF_002005165.1 (Bacilli); 1 of 9 orthologous groups present.

- UbiA, 4-hydroxybenzoate polyprenyltransferase (COG0382; EC 2.5.1.39): B0W44_RS09935 (WP_077719902.1, 294 aa)
Not found in this genome: UbiC (COG3161), UbiD (COG0043), UbiX (COG0163), UbiH (COG0654), AarF (COG0661), UbiG (COG2227), COQ7 (COG2941), COQ4 (COG5031)
